5-phospho-alpha-D-ribose 1-diphosphate biosynthesis in Thalassospira xianhensis MCCC 1A02616

Class: Metabolic intermediate biosynthesis. Proteins placed by automatic annotation (unreviewed entries).

Sub-pathway: 5-phospho-alpha-D-ribose 1-diphosphate from D-ribose 5-phosphate (route I)
Step 1 of 1: ribose-phosphate diphosphokinase (EC 2.7.6.1). Genes: prs (TH5_03295, A0A367UGT7)
  D-ribose 5-phosphate + ATP = 5-phospho-alpha-D-ribose 1-diphosphate + AMP + H(+) [RHEA:15609]

Sub-pathway: 5-phospho-alpha-D-ribose 1-diphosphate from D-ribose 5-phosphate (route II)
Step 3 of 3: ribose 1,5-bisphosphate phosphokinase (EC 2.7.4.23). Genes: TH5_15045 (A0A367UBF0)
  alpha-D-ribose 1,5-bisphosphate + ATP = 5-phospho-alpha-D-ribose 1-diphosphate + ADP [RHEA:20109]

Not placed at a step:
Member: phosphopentomutase (EC 5.4.2.7). Genes: deoB (TH5_11820, A0A367UC50)
  alpha-D-ribose 1-phosphate = D-ribose 5-phosphate [RHEA:18793]
  2-deoxy-alpha-D-ribose 1-phosphate = 2-deoxy-D-ribose 5-phosphate [RHEA:27658]
